One subsystem of EMBL GEMs Moraxella boevrei DSM 14165, a genome-scale metabolic model of Moraxella boevrei DSM 14165: 10 reactions and 9 genes.
The model file names no subsystems; reactions are grouped by the subsystem or pathway that their identifiers have in BiGG, VMH, KEGG or MetaCyc, so a group may be only a fragment of its pathway.

1. Phosphoribosylpyrophosphate synthetase, EC 2.7.6.1
   ATP + Alpha-D-Ribose 5-phosphate ⇌ AMP + H+ + 5-Phospho-alpha-D-ribose 1-diphosphate  (cytosol)
   Genes: WP_019519061.1

2. ATP phosphoribosyltransferase, EC 2.4.2.17
   ATP + 5-Phospho-alpha-D-ribose 1-diphosphate → Diphosphate + 1-(5-Phosphoribosyl)-ATP  (cytosol)
   Genes: WP_019520031.1

3. Phosphoribosyl-ATP pyrophosphatase, EC 3.6.1.31
   H2O + 1-(5-Phosphoribosyl)-ATP → H+ + Diphosphate + 1-(5-Phosphoribosyl)-AMP  (cytosol)

4. Phosphoribosyl-AMP cyclohydrolase, EC 3.5.4.19
   H2O + 1-(5-Phosphoribosyl)-AMP → 1-(5-Phosphoribosyl)-5-[(5-phosphoribosylamino)methylideneamino]imidazole-4-carboxamide  (cytosol)
   Genes: WP_019520320.1

5. 1-(5-phosphoribosyl)-5-[(5-phosphoribosylamino)methylideneamino)imidazole-4-carboxamide isomerase, EC 5.3.1.16
   1-(5-Phosphoribosyl)-5-[(5-phosphoribosylamino)methylideneamino]imidazole-4-carboxamide ⇌ 5-[(5-phospho-1-deoxyribulos-1-ylamino)methylideneamino]-1-(5-phosphoribosyl)imidazole-4-carboxamide  (cytosol)
   Genes: WP_019520613.1

6. Imidazole-glycerol-3-phosphate synthase, EC 4.1.3.-
   L-Glutamine + 5-[(5-phospho-1-deoxyribulos-1-ylamino)methylideneamino]-1-(5-phosphoribosyl)imidazole-4-carboxamide → 5-Amino-1-(5-Phospho-D-ribosyl)imidazole-4-carboxamide + D-erythro-1-(Imidazol-4-yl)glycerol 3-phosphate + L-Glutamate + H+  (cytosol)
   Genes: WP_019519804.1 and WP_019519822.1

7. Imidazoleglycerol-phosphate dehydratase, EC 4.2.1.19
   D-erythro-1-(Imidazol-4-yl)glycerol 3-phosphate → H2O + 3-(Imidazol-4-yl)-2-oxopropyl phosphate  (cytosol)
   Genes: WP_019519101.1

8. Histidinol-phosphate transaminase, EC 2.6.1.9
   L-Glutamate + 3-(Imidazol-4-yl)-2-oxopropyl phosphate → 2-Oxoglutarate + L-Histidinol phosphate  (cytosol)
   Genes: WP_019520816.1

9. Histidinol-phosphatase, EC 3.1.3.15
   H2O + L-Histidinol phosphate → L-Histidinol + Phosphate  (cytosol)

10. Histidinol dehydrogenase, EC 1.1.1.23
   H2O + L-Histidinol + 2 NAD+ → 3 H+ + L-Histidine + 2 NADH  (cytosol)
   Genes: WP_019520626.1

Genes: WP_019520031.1, WP_019520626.1, WP_019520816.1, WP_019519804.1, WP_019519822.1, WP_019519101.1, WP_019520320.1, WP_019520613.1, WP_019519061.1

Subsystem: Histidine metabolism